Focal adhesion - Seriola lalandi dorsalis (Yellowtail amberjack)
KEGG pathway slal04510
Organism: Seriola lalandi dorsalis (Yellowtail amberjack) (Eukaryotes > Animals > Fishes > other Teleostei)
The steps and any description are KEGG's general ones. This genome's genes are matched to them by orthology.
Class: Cellular Processes > Cellular community - eukaryotes

Cell-matrix adhesions play essential roles in important biological processes including cell motility, cell proliferation, cell differentiation, regulation of gene expression and cell survival. At the cell-extracellular matrix contact points, specialized structures are formed and termed focal adhesions, where bundles of actin filaments are anchored to transmembrane receptors of the integrin family through a multi-molecular complex of junctional plaque proteins. Some of the constituents of focal adhesions participate in the structural link between membrane receptors and the actin cytoskeleton, while others are signalling molecules, including different protein kinases and phosphatases, their substrates, and various adapter proteins. Integrin signaling is dependent upon the non-receptor tyrosine kinase activities of the FAK and src proteins as well as the adaptor protein functions of FAK, src and Shc to initiate downstream signaling events. These signalling events culminate in reorganization of the actin cytoskeleton; a prerequisite for changes in cell shape and motility, and gene expression. Similar morphological alterations and modulation of gene expression are initiated by the binding of growth factors to their respective receptors, emphasizing the considerable crosstalk between adhesion- and growth factor-mediated signalling.

Interactions and regulation (reference wiring, genes placed by orthology)
- vwf group (vwf, thbs1b, thbs1a, thbs3a, thbs4b, thbs2a, thbs4a, comp, lamc1, lamb1a, lama1, lama2, col1a1b, col1a2, col1a1a, col2a1a, col2a1b, col4a1, col4a2, col4a3, col4a4, col4a6, col4a5, col6a3, col6a2, col6a1, col9a1c, col9a1b, col9a1a, col9a3, col9a2, lama5, lama3, lama4, lamb2, lamb2l, lamb3, lamb4, lamc2, lamc3, chad, reln, vtnb, vtna, tncb, tnn, tnr, tnca, 111655230 [THBS2S], 111669094 [LAMB1], 111652560 [FN1], 111668768 [FN1], 111654436 [COL4A], 111654459 [COL4A], 111651243 [COL6A], 111657450 [COL6A], 111657451 [COL6A], 111665725 [TN]) activates the complex of itgb1a group (itgb1a, itgb3, itgb3a, itgb4, itgb5, itgb6, 111668415 [ITGB1]) + itga2b group (itga2b, itga1, itga2.2, itga3b, itga4, itga5, itga6a, itgav, itga7, itga8, itga9, itga10, itga11a, 111665388 [ITGA3], 111668658 [ITGA5], 111648309 [ITGA6], 111671107 [ITGA6], 111655057 [ITGA11]).
- flna/flnba binds the complex of itgb1a group + itga2b group.
- zyx binds actn4/actn1 and actb2/actb1/111651354 [ACTB_G1].
- actn4/actn1 binds the complex of itgb1a group + itga2b group.
- vaspb binds the complex of itgb1a group + itga2b group and actb2/actb1/111651354 [ACTB_G1].
- emp2 binds itgb1a group.
- itgb1a group binds cav1 group (cav1, cav4b, cav4a, cav2, cav3, 111657852 [CAV3]) and prkcaa group (prkcaa, prkcab, prkcbb, prkcg, 111663270 [PRKCB]).
- itgb1a group activates src and ptk2aa/111657213 [PTK2].
- cav1 group activates fyna/fynb.
- fyna/fynb activates shc1 group (shc1, shc2, shc3, shc4) by phosphorylation.
- shc1 group activates grb2b.
- grb2b activates sos1/sos2.
- sos1/sos2 activates hrasa.
- hrasa activates pik3cb group (pik3cb, pik3cd, pik3r1, pik3r2, pik3r3b, 111661265 [PIK3CA_B_D], 111671654 [PIK3CA_B_D], 111673607 [PIK3CA_B_D], 111649932 [PIK3R1_2_3], 111651451 [PIK3R1_2_3], 111670553 [PIK3R1_2_3]) and raf1a.
- pik3cb group is linked to ilk, pdpk1b, akt3a group (akt3a, akt3b, akt2, akt1, 111653974 [AKT]) and vav3a group (vav3a, vav2, vav1, 111655888 [VAV]) via Phosphatidylinositol-3,4,5-trisphosphate.
- pdpk1b phosphorylates akt3a group.
- akt3a group inhibits gsk3ba by phosphorylation.
- gsk3ba inhibits ctnnb1/111659284 [CTNNB1] by phosphorylation.
- ctnnb1/111659284 [CTNNB1] induces expression of ccnd1 group (ccnd1, ccndx, ccnd2a, ccnd3, 111647809 [CCND1], 111670038 [CCND1], 111660040 [CCND2]).
- ilk binds pxnb/111670942 [PXN].
- ilk phosphorylates akt3a group.
- pxnb/111670942 [PXN] binds the complex of itgb1a group + itga2b group, vcl/111658188 [VCL] and parvg/parvb/parvaa.
- pxnb/111670942 [PXN] acts indirectly on actb2/actb1/111651354 [ACTB_G1].
- parvg/parvb/parvaa binds the complex of itgb1a group + itga2b group, ilk and actb2/actb1/111651354 [ACTB_G1].
- vcl/111658188 [VCL] binds actn4/actn1, tln2a/tln1/tln2b and actb2/actb1/111651354 [ACTB_G1].
- tln2a/tln1/tln2b binds the complex of itgb1a group + itga2b group.
- vav3a group activates rac1a group (rac1a, rac3b, 111667536 [RAC1], 111671871 [RAC2]).
- rac1a group activates pak1 group (pak1, pak4, pak5, pak6, pak6b, 111650706 [PAK2], 111652514 [PAK2], 111665874 [PAK2], 111666241 [PAK3]).
- rac1a group acts indirectly on mapk9 group (mapk9, mapk10, mapk8a, 111664771 [JNK]) (phosphorylation).
- rac1a group indirectly activates actb2/actb1/111651354 [ACTB_G1].
- pak1 group phosphorylates raf1a and map2k1.
- pak1 group inhibits mylka group (mylka, mylk5, mylk4a, mylk4b, 111657114 [MYLK]) by phosphorylation.
- mylka group activates myl2b group (myl2b, myl2a, myl7, myl9b, myl10, myl12.1, myl12.2, mylpfb, mylpfa, 111644702 [MYL5], 111649228 [MYL5], 111651358 [MYL5]) by phosphorylation.
- myl2b group activates actb2/actb1/111651354 [ACTB_G1].
- raf1a phosphorylates map2k1.
- raf1a inhibits badb by phosphorylation.
- map2k1 phosphorylates mapk3/mapk1.
- map2k1 inhibits badb by phosphorylation.
- mapk3/mapk1 phosphorylates elk1 and bcl2b/111649666 [BCL2]/111666676 [BCL2].
- elk1 induces expression of ccnd1 group and birc2/xiap.
- mapk9 group phosphorylates june/jun.
- june/jun induces expression of ccnd1 group.
- prkcaa group activates ptk2aa/111657213 [PTK2] by phosphorylation.
- ptk2aa/111657213 [PTK2] activates pik3cb group and grb2b.
- ptk2aa/111657213 [PTK2] phosphorylates src, rasgrf1/111659091 [RASGRF1] and bcar1.
- ptk2aa/111657213 [PTK2] activates shc1 group and pxnb/111670942 [PXN] by phosphorylation.
- ptk2aa/111657213 [PTK2] acts indirectly on 111649592 [CAPN2] group (111649592 [CAPN2], 111658604 [CAPN2], 111669521 [CAPN2], 111669522 [CAPN2]).
- rasgrf1/111659091 [RASGRF1] activates rhoab group (rhoab, 111658866 [RHOA], 111660814 [RHOA], 111662291 [RHOA], 111669019 [RHOA], 111669021 [RHOA]).
- rhoab group activates diaph1, rock1 group (rock1, 111653387 [ROCK2], 111656293 [ROCK2], 111661385 [ROCK2], 111673732 [ROCK2]) and pip5k1ba group (pip5k1ba, pip5k1ab, pip5k1ca, pip5k1bb, 111657570 [PIP5K], 111658892 [PIP5K]).
- rock1 group phosphorylates myl2b group.
- rock1 group inhibits ppp1cc group (ppp1cc, ppp1cab, ppp1caa, ppp1r12a, ppp1r12b, ppp1r12c, 111651017 [PPP1C], 111661496 [PPP1C], 111665361 [PPP1C], 111670459 [PPP1C], 111666970 [PPP1R12A]) by phosphorylation.
- ppp1cc group inhibits myl2b group by dephosphorylation.
- diaph1 acts indirectly on actb2/actb1/111651354 [ACTB_G1].
- pip5k1ba group is linked to vcl/111658188 [VCL] and actb2/actb1/111651354 [ACTB_G1] via 1-Phosphatidyl-D-myo-inositol 4,5-bisphosphate.
- src phosphorylates arhgap35b/arhgap35a/arhgap5.
- arhgap35b/arhgap35a/arhgap5 inhibits rhoab group.
- 111649592 [CAPN2] group inhibits tln2a/tln1/tln2b.
- bcar1 activates crkl/crk/111656071 [CRK].
- crkl/crk/111656071 [CRK] activates dock1, rapgef1b and pxnb/111670942 [PXN].
- rapgef1b activates 111650973 [RAP1A]/111661945 [RAP1A]/111661323 [RAP1B].
- 111650973 [RAP1A]/111661945 [RAP1A]/111661323 [RAP1B] activates mapk9 group and braf.
- braf phosphorylates map2k1.
- dock1 activates rac1a group.
- ptenb/ptena inhibits ptk2aa/111657213 [PTK2] by dephosphorylation.
- ptenb/ptena inhibits Phosphatidylinositol-3,4,5-trisphosphate by dephosphorylation.
- Phosphatidylinositol-3,4,5-trisphosphate activates ilk, pdpk1b and akt3a group.
- cdc42 group (cdc42, cdc42l, 111654176 [CDC42], 111665702 [CDC42]) activates pak1 group.
- cdc42 group indirectly activates actb2/actb1/111651354 [ACTB_G1] and rac1a group.
- egf group (egf, pdgfab, pdgfba, vegfaa, vegfab, pgfb, vegfc, vegfd, pdgfc, pdgfd, igf3, igf1, hgfb, 111673426 [PDGFA], 111672600 [PGF], 111665367 [VEGFC_D], 111671911 [HGF]) activates egfra group (egfra, pdgfra, erbb2, igf1ra, pdgfrb, flt1, kdrl, flt4, kdr, met, 111647380 [EGFR], 111672288 [IGF1R], 111671142 [PDGFRB]).
- egfra group activates shc1 group, ptk2aa/111657213 [PTK2] and pik3cb group.
- emp1b/emp1a binds egfra group.

Genes
- src (111644184): proto-oncogene tyrosine-protein kinase Src isoform X1 [K05704; EC 2.7.10.2]
- lama5 (111644198): laminin subunit alpha-5 [K06240]
- pdgfra (111644345): platelet-derived growth factor receptor alpha [K04363; EC 2.7.10.1]
- kdr (111644356): vascular endothelial growth factor receptor 2 isoform X1 [K05098; EC 2.7.10.1]
- 111644702: myosin regulatory light chain 5 [K12753]
- pxnb (111644953): paxillin [K05760]
- lama1 (111644958): laminin subunit alpha-1 [K05637]
- akt3a (111645313): RAC-gamma serine\/threonine-protein kinase [K04456; EC 2.7.11.1]
- xiap (111646416): E3 ubiquitin-protein ligase XIAP isoform X1 [K04725; EC 2.3.2.27]
- mapk9 (111646556): mitogen-activated protein kinase 9-like [K04440; EC 2.7.11.24]
- pdgfrb (111646633): platelet-derived growth factor receptor beta [K05089; EC 2.7.10.1]
- thbs3a (111646952): thrombospondin-3 [K04659]
- 111647380: melanoma receptor tyrosine-protein kinase-like [K04361; EC 2.7.10.1]
- vtnb (111647424): vitronectin-like [K06251]
- prkcbb (111647517): protein kinase C beta type [K19662; EC 2.7.11.13]
- emp2 (111647523): epithelial membrane protein 2 [K26256]
- actb2 (111647584): actin, cytoplasmic 1 [K05692]
- vegfc (111647606): vascular endothelial growth factor C [K05449]
- mylka (111647650): myosin light chain kinase, smooth muscle [K00907; EC 2.7.11.18]
- bcar1 (111647742): breast cancer anti-estrogen resistance protein 1 isoform X1 [K05726]
- 111647809: G1/S-specific cyclin-D1 [K04503]
- ppp1cc (111647878): serine/threonine-protein phosphatase PP1-gamma catalytic subunit [K06269; EC 3.1.3.16]
- myl2b (111647905): myosin regulatory light chain 2 [K10351]
- tncb (111648049): tenascin [K06252]
- june (111648134): transcription factor AP-1-like [K04448]
- pdgfc (111648147): platelet-derived growth factor C [K05450]
- egf (111648180): pro-epidermal growth factor [K04357]
- vav3a (111648245): guanine nucleotide exchange factor VAV3 [K05730]
- 111648309: integrin alpha-6-like [K06485]
- 111649228: myosin regulatory light chain 5 [K12753]
- 111649592: calpain-2 catalytic subunit-like [K03853; EC 3.4.22.53]
- 111649666: apoptosis regulator Bcl-2 [K02161]
- lamb4 (111649693): laminin, beta 4 [K06245]
- lamb1a (111649694): laminin, beta 1 [K05636]
- lamc2 (111649850): laminin subunit gamma-2 [K06246]
- 111649932: phosphoinositide-3-kinase regulatory subunit alpha/beta/delta [K02649]
- pip5k1ba (111650106): phosphatidylinositol 4-phosphate 5-kinase type-1 beta-like isoform X1 [K00889; EC 2.7.1.68]
- parvg (111650377): gamma-parvin [K06275]
- parvb (111650408): beta-parvin isoform X1 [K06275]
- 111650706: serine\/threonine-protein kinase PAK 2-like [K04410; EC 2.7.11.1]
- pip5k1ab (111650904): phosphatidylinositol 4-phosphate 5-kinase type-1 alpha-like isoform X1 [K00889; EC 2.7.1.68]
- 111650973: Ras-related protein Rap-1A [K04353]
- fyna (111651009): tyrosine-protein kinase fyna [K05703; EC 2.7.10.2]
- 111651017: serine\/threonine-protein phosphatase PP1-beta catalytic subunit-like [K06269; EC 3.1.3.16]
- 111651243: collagen alpha-2(VI) chain-like [K06238]
- vaspb (111651337): vasodilator-stimulated phosphoprotein-like isoform X1 [K06274]
- 111651354: actin beta/gamma 1 [K05692]
- 111651358: myosin regulatory light chain 5 [K12753]
- 111651451: phosphoinositide-3-kinase regulatory subunit alpha/beta/delta [K02649]
- lamc1 (111651472): laminin subunit gamma-1 [K05635]
- vegfd (111651654): vascular endothelial growth factor D isoform X1 [K05449]
- cav3 (111651711): caveolin 3 [K12959]
- flt4 (111652030): vascular endothelial growth factor receptor 3 [K05097; EC 2.7.10.1]
- itga10 (111652184): integrin alpha-10 [K06586]
- ppp1cab (111652244): serine\/threonine-protein phosphatase alpha-2 isoform-like [K06269; EC 3.1.3.16]
- mylpfb (111652253): myosin regulatory light chain 2, skeletal muscle isoform-like [K12758]
- erbb2 (111652260): receptor tyrosine-protein kinase erbB-2 [K05083; EC 2.7.10.1]
- pak1 (111652357): serine\/threonine-protein kinase PAK 1-like [K04409; EC 2.7.11.1]
- pak6 (111652444): serine/threonine-protein kinase PAK 6 [K05735; EC 2.7.11.1]
- 111652514: serine\/threonine-protein kinase PAK 2 [K04410; EC 2.7.11.1]
- itgb6 (111652554): integrin beta-6 [K06589]
- 111652560: fibronectin-like isoform X1 [K05717]
- itga8 (111652779): integrin alpha-8 [K06584]
- egfra (111652941): epidermal growth factor receptor [K04361; EC 2.7.10.1]
- parvaa (111653082): alpha-parvin [K06275]
- cav4b (111653214): caveolin 2 [K12958]
- rock1 (111653269): rho-associated protein kinase 1 isoform X1 [K04514; EC 2.7.11.39]
- igf1ra (111653328): insulin-like growth factor 1 receptor [K05087; EC 2.7.10.1]
- vwf (111653371): von Willebrand factor isoform X1 [K03900]
- 111653387: rho-associated protein kinase 2-like [K17388; EC 2.7.11.39]
- hgfb (111653388): hepatocyte growth factor [K05460]
- sos1 (111653428): son of sevenless homolog 1 [K03099]
- ilk (111653646): integrin-linked protein kinase [K06272; EC 2.7.11.1]
- pip5k1ca (111653776): phosphatidylinositol 4-phosphate 5-kinase type-1 gamma isoform X1 [K00889; EC 2.7.1.68]
- arhgap35b (111653956): glucocorticoid receptor DNA-binding factor 1 [K05732]
- 111653974: RAC-beta serine\/threonine-protein kinase-like [K04456; EC 2.7.11.1]
- itgb5 (111654088): integrin beta-5 [K06588]
- 111654176: cell division control protein 42 homolog isoform X1 [K04393]
- shc2 (111654285): SHC-transforming protein 2 [K17447]
- 111654436: collagen alpha-4(IV) chain-like [K06237]
- tnn (111654446): tenascin-N isoform X1 [K06252]
- tnr (111654456): tenascin-R [K06252]
- 111654459: collagen alpha-1(IV) chain-like [K06237]
- col9a1c (111654545): collagen type IX alpha [K08131]
- flna (111654847): filamin-A-like [K04437]
- myl7 (111654894): myosin regulatory light chain 2, atrial isoform [K12754]
- itga2.2 (111654928): integrin alpha-2 [K06481]
- ppp1r12b (111654989): protein phosphatase 1 regulatory subunit 12B [K12329]
- col2a1a (111654994): collagen type II alpha [K19719]
- 111655057: integrin alpha 11 [K06587]
- ptenb (111655103): phosphatidylinositol 3,4,5-trisphosphate 3-phosphatase and dual-specificity protein phosphatase PTEN-like [K01110; EC 3.1.3.16, 3.1.3.48, 3.1.3.67]
- 111655230: thrombospondin-2-like [K04659]
- dock1 (111655245): dedicator of cytokinesis protein 1 isoform X1 [K13708]
- pdgfd (111655272): platelet-derived growth factor D [K05450]
- chad (111655424): chondroadherin [K06248]
- crkl (111655640): crk-like protein [K04438]
- 111655888: guanine nucleotide exchange factor VAV [K05730]
- vav2 (111655946): guanine nucleotide exchange factor VAV2 isoform X1 [K05730]
- arhgap35a (111656009): rho GTPase-activating protein 35 [K05732]
- 111656071: C-crk adapter molecule crk [K04438]
- col1a1b (111656147): collagen type I alpha [K06236]
- 111656293: rho-associated protein kinase 2-like [K17388; EC 2.7.11.39]
- myl12.1 (111656573): myosin regulatory light chain 2, smooth muscle minor isoform [K12757]
- itga1 (111656795): integrin alpha-1 [K06480]
- thbs4b (111656804): thrombospondin-4-B [K04659]
- mapk10 (111656807): mitogen-activated protein kinase 10 isoform X1 [K04440; EC 2.7.11.24]
- pak6b (111656890): serine\/threonine-protein kinase PAK 6-like [K05735; EC 2.7.11.1]
- col1a2 (111656921): collagen alpha-2(I) chain isoform X1 [K06236]
- shc1 (111656972): SHC-transforming protein 1 isoform X1 [K06279]
- myl12.2 (111657005): myosin regulatory light chain 2, smooth muscle minor isoform-like [K12757]
- itgb3 (111657078): integrin beta-3 isoform X1 [K06493]
- vcl (111657104): vinculin isoform X1 [K05700]
- 111657114: myosin light chain kinase, smooth muscle-like [K00907; EC 2.7.11.18]
- 111657213: focal adhesion kinase 1-like [K05725; EC 2.7.10.2]
- flnba (111657325): filamin-B [K27392]
- 111657450: collagen alpha-6(VI) chain-like isoform X1 [K06238]
- 111657451: collagen alpha-6(VI) chain-like [K06238]
- itga2b (111657524): integrin alpha-IIb-like [K06476]
- 111657570: phosphatidylinositol 4-phosphate 5-kinase type-1 alpha-like [K00889; EC 2.7.1.68]
- mapk3 (111657703): mitogen-activated protein kinase 1-like [K04371; EC 2.7.11.24]
- cav4a (111657843): caveolin 2 [K12958]
- 111657852: caveolin 3 [K12959]
- pak4 (111657969): serine\/threonine-protein kinase PAK 4-like [K05734; EC 2.7.11.1]
- actn4 (111657978): alpha-actinin-4 isoform X1 [K05699]
- ctnnb1 (111658073): catenin beta-1 [K02105]
- 111658188: vinculin-like isoform X1 [K05700]
- mapk8a (111658196): mitogen-activated protein kinase 8-like isoform X1 [K04440; EC 2.7.11.24]
- itgb3a (111658453): integrin beta-3-like [K06493]
- 111658604: calpain-2 catalytic subunit-like [K03853; EC 3.4.22.53]
- pdpk1b (111658643): 3-phosphoinositide-dependent protein kinase 1 [K06276; EC 2.7.11.1]
- 111658866: rho-related GTP-binding protein RhoA-C [K04513]
- igf3 (111658878): insulin-like growth factor 1 [K05459]
- 111658892: phosphatidylinositol 4-phosphate 5-kinase type-1 gamma-like isoform X1 [K00889; EC 2.7.1.68]
- itga9 (111658968): integrin alpha-9 [K06585]
- col9a1b (111659000): collagen alpha-1(IX) chain [K08131]
- thbs2a (111659012): thrombospondin-2 isoform X1 [K04659]
- 111659091: Ras-specific guanine nucleotide-releasing factor 1 [K04349]
- tln2a (111659112): talin-2 isoform X1 [K06271]
- 111659284: catenin beta 1 [K02105]
- akt3b (111659458): RAC-gamma serine\/threonine-protein kinase-like [K04456; EC 2.7.11.1]
- arhgap5 (111659504): rho GTPase-activating protein 5 [K13709]
- itgav (111659520): LOW QUALITY PROTEIN: integrin alpha-V [K06487]
- tln1 (111659609): talin-1 isoform X1 [K06271]
- prkcaa (111659692): protein kinase C alpha type isoform X1 [K02677; EC 2.7.11.13]
- itgb1a (111659838): integrin beta-1-like isoform X1 [K05719]
- myl10 (111659975): myosin regulatory light chain 10 [K12756]
- ppp1r12a (111660032): protein phosphatase 1 regulatory subunit 12A isoform X1 [K06270]
- 111660040: G1/S-specific cyclin-D2 [K10151]
- pip5k1bb (111660247): phosphatidylinositol 4-phosphate 5-kinase type-1 beta-like [K00889; EC 2.7.1.68]
- thbs4a (111660320): thrombospondin-4-B-like [K04659]
- ppp1r12c (111660421): protein phosphatase 1 regulatory subunit 12C [K17457]
- ccndx (111660519): G1/S-specific cyclin-D2 [K10151]
- ppp1caa (111660545): serine\/threonine-protein phosphatase alpha-2 isoform-like [K06269; EC 3.1.3.16]
- mylpfa (111660567): myosin regulatory light chain 2, skeletal muscle isoform-like [K12758]
- mylk5 (111660594): myosin light chain kinase, smooth muscle-like isoform X1 [K00907; EC 2.7.11.18]
- src (111660679): proto-oncogene tyrosine-protein kinase Src isoform X1 [K05704; EC 2.7.10.2]
- 111660814: transforming protein RhoA [K04513]
- ccnd3 (111660864): G1/S-specific cyclin-D3 [K10152]
- mapk1 (111660943): mitogen-activated protein kinase 1 [K04371; EC 2.7.11.24]
- mylk4a (111661096): myosin light chain kinase 3-like [K00907; EC 2.7.11.18]
- shc4 (111661140): SHC-transforming protein 4 [K17449]
- 111661265: phosphatidylinositol 4,5-bisphosphate 3-kinase catalytic subunit alpha isoform [K00922; EC 2.7.1.153]
- 111661323: ras-related protein Rap-1b [K07836]
- 111661385: rho-associated protein kinase 2-like isoform X1 [K17388; EC 2.7.11.39]
- lama2 (111661403): laminin subunit alpha-2 [K05637]
- thbs1b (111661462): thrombospondin 1 [K16857]
- 111661496: serine\/threonine-protein phosphatase PP1-beta catalytic subunit-like [K06269; EC 3.1.3.16]
- reln (111661651): reelin [K06249; EC 3.4.21.-]
- hrasa (111661823): GTPase HRas [K02833]
- lamb2 (111661876): laminin subunit beta-2 [K06243]
- itga5 (111661895): integrin alpha-5-like [K06484]
- lamb2l (111661935): laminin, beta 2 [K06243]
- 111661945: Ras-related protein Rap-1A [K04353]
- col4a1 (111662056): collagen alpha-1(IV) chain [K06237]
- gsk3ba (111662131): glycogen synthase kinase-3 beta isoform X1 [K03083; EC 2.7.11.26]
- col4a2 (111662170): collagen alpha-2(IV) chain isoform X1 [K06237]
- 111662291: Ras homolog gene family, member A [K04513]
- ptk2aa (111662376): focal adhesion kinase 1 isoform X1 [K05725; EC 2.7.10.2]
- col1a1a (111662465): collagen type I alpha [K06236]
- emp1b (111662498): epithelial membrane protein 1 [K26255]
- diaph1 (111662758): protein diaphanous homolog 1 isoform X1 [K05740]
- flt1 (111662923): vascular endothelial growth factor receptor 1 isoform X1 [K05096; EC 2.7.10.1]
- pgfb (111663130): placenta growth factor [K16859]
- thbs1a (111663195): thrombospondin 1 [K16857]
- 111663270: protein kinase C beta type-like isoform X1 [K19662; EC 2.7.11.13]
- col4a3 (111663337): collagen alpha-5(IV) chain-like [K06237]
- col4a4 (111663383): collagen alpha-4(IV) chain-like [K06237]
- col6a3 (111663425): collagen alpha-3(VI) chain isoform X1 [K06238]
- vegfaa (111664160): vascular endothelial growth factor A [K05448]
- braf (111664218): serine/threonine-protein kinase B-raf isoform X1 [K04365; EC 2.7.11.1]
- rac3b (111664334): ras-related C3 botulinum toxin substrate 3 [K07861]
- emp1a (111664536): epithelial membrane protein 1 [K26255]
- igf1 (111664700): insulin-like growth factor I [K05459]
- 111664771: mitogen-activated protein kinase 8 [K04440; EC 2.7.11.24]
- shc3 (111664807): SHC-transforming protein 3 [K17448]
- 111665361: serine\/threonine-protein phosphatase PP1-gamma catalytic subunit B-like [K06269; EC 3.1.3.16]
- 111665367: vascular endothelial growth factor C/D [K05449]
- 111665388: integrin alpha-3-like isoform X1 [K06482]
- akt2 (111665447): RAC-beta serine\/threonine-protein kinase [K04456; EC 2.7.11.1]
- col9a1a (111665646): collagen type IX alpha [K08131]
- 111665702: cell division control protein 42 homolog [K04393]
- 111665725: tenascin [K06252]
- itga4 (111665788): integrin alpha-4 [K06483]
- 111665874: serine\/threonine-protein kinase PAK 2-like [K04410; EC 2.7.11.1]
- sos2 (111665903): son of sevenless homolog 2 [K03099]
- actn1 (111665914): alpha-actinin-1 isoform X1 [K05699]
- tnca (111666021): tenascin [K06252]
- ccnd2a (111666072): G1/S-specific cyclin-D2 [K10151]
- birc2 (111666176): baculoviral IAP repeat-containing protein 2/3 [K16060]
- 111666241: serine\/threonine-protein kinase PAK 3 isoform X1 [K05733; EC 2.7.11.1]
- ilk (111666302): integrin-linked protein kinase-like [K06272; EC 2.7.11.1]
- kdrl (111666345): vascular endothelial growth factor receptor kdr-like [K05096; EC 2.7.10.1]
- rhoab (111666387): rho-related GTP-binding protein RhoA-B-like [K04513]
- badb (111666425): bcl2-associated agonist of cell death [K02158]
- col6a2 (111666462): collagen alpha-2(VI) chain-like isoform X1 [K06238]
- col6a1 (111666464): collagen alpha-1(VI) chain [K06238]
- jun (111666541): transcription factor AP-1 [K04448]
- 111666676: apoptosis regulator Bcl-2 [K02161]
- pik3r1 (111666834): phosphatidylinositol 3-kinase regulatory subunit alpha isoform X1 [K02649]
- 111666970: protein phosphatase 1 regulatory subunit 12A [K06270]
- map2k1 (111667016): dual specificity mitogen-activated protein kinase kinase 1 isoform X1 [K04368; EC 2.7.12.2]
- rasgrf1 (111667052): Ras-specific guanine nucleotide-releasing factor 1 [K04349]
- tln2b (111667065): talin-2-like [K06271]
- itgb4 (111667085): integrin beta-4 [K06525]
- col4a6 (111667112): collagen alpha-6(IV) chain isoform X1 [K06237]
- col4a5 (111667113): collagen alpha-5(IV) chain isoform X1 [K06237]
- 111667536: ras-related C3 botulinum toxin substrate 1-like [K04392]
- pdgfab (111667551): platelet-derived growth factor subunit A [K04359]
- prkcab (111667575): protein kinase C alpha type-like isoform X1 [K02677; EC 2.7.11.13]
- myl9b (111667752): myosin regulatory light polypeptide 9 [K12755]
- rapgef1b (111668040): rap guanine nucleotide exchange factor 1 isoform X1 [K06277]
- lamc3 (111668066): laminin subunit gamma-3 [K06247]
- vtna (111668127): vitronectin-like isoform X1 [K06251]
- 111668415: integrin beta-1-like isoform X1 [K05719]
- itga6a (111668527): integrin alpha-6 isoform X1 [K06485]
- lamb3 (111668559): laminin subunit beta-3 [K06244]
- cdc42 (111668623): cell division control protein 42 homolog isoform X1 [K04393]
- 111668658: integrin alpha-5-like [K06484]
- 111668768: fibronectin-like [K05717]
- pik3cb (111668884): phosphatidylinositol 4,5-bisphosphate 3-kinase catalytic subunit beta isoform [K00922; EC 2.7.1.153]
- 111669019: rho-related GTP-binding protein RhoA-C-like [K04513]
- 111669021: rho-related GTP-binding protein RhoA-D-like [K04513]
- 111669094: laminin, beta 1 [K05636]
- lama3 (111669116): laminin, alpha 3/5 [K06240]
- ccnd1 (111669291): G1/S-specific cyclin-D1 [K04503]
- 111669521: calpain-2 catalytic subunit-like [K03853; EC 3.4.22.53]
- 111669522: calpain-2 catalytic subunit-like [K03853; EC 3.4.22.53]
- elk1 (111669627): ETS domain-containing protein Elk-1-like [K04375]
- prkcg (111669824): protein kinase C gamma type-like isoform X1 [K19663; EC 2.7.11.13]
- cdc42l (111669926): cell division control protein 42 homolog [K04393]
- zyx (111669940): LOW QUALITY PROTEIN: zyxin [K06273]
- comp (111670005): cartilage oligomeric matrix protein [K04659]
- 111670038: G1/S-specific cyclin-D1 [K04503]
- ptena (111670050): phosphatidylinositol 3,4,5-trisphosphate 3-phosphatase and dual-specificity protein phosphatase PTEN isoform X1 [K01110; EC 3.1.3.16, 3.1.3.48, 3.1.3.67]
- itga11a (111670134): integrin alpha-11 [K06587]
- itga7 (111670186): integrin alpha-7 isoform X1 [K06583]
- col2a1b (111670205): collagen type II alpha [K19719]
- 111670459: serine\/threonine-protein phosphatase PP1-beta catalytic subunit [K06269; EC 3.1.3.16]
- lama3 (111670470): laminin subunit alpha-3 [K06240]
- bcl2b (111670485): apoptosis regulator Bcl-2 [K02161]
- 111670553: phosphoinositide-3-kinase regulatory subunit alpha/beta/delta [K02649]
- pik3cd (111670636): phosphatidylinositol 4,5-bisphosphate 3-kinase catalytic subunit delta isoform [K00922; EC 2.7.1.153]
- myl2a (111670903): myosin regulatory light chain 2 [K10351]
- 111670942: paxillin [K05760]
- pik3r2 (111671089): phosphoinositide-3-kinase regulatory subunit alpha/beta/delta [K02649]
- 111671107: integrin alpha-6-like isoform X1 [K06485]
- 111671142: platelet-derived growth factor receptor beta-like [K05089; EC 2.7.10.1]
- crk (111671297): C-crk adapter molecule crk [K04438]
- col9a3 (111671547): collagen alpha-3(IX) chain [K08131]
- pik3r3b (111671597): phosphatidylinositol 3-kinase regulatory subunit gamma isoform X1 [K02649]
- 111671654: phosphatidylinositol 4,5-bisphosphate 3-kinase catalytic subunit alpha isoform-like isoform X1 [K00922; EC 2.7.1.153]
- mylk4b (111671734): myosin light chain kinase 2, skeletal\/cardiac muscle-like isoform X1 [K00907; EC 2.7.11.18]
- 111671871: Ras-related C3 botulinum toxin substrate 2 [K07860]
- 111671911: hepatocyte growth factor [K05460]
- jun (111671973): transcription factor AP-1-like isoform X1 [K04448]
- rac1a (111672005): ras-related C3 botulinum toxin substrate 1 [K04392]
- itga3b (111672042): integrin alpha-3 [K06482]
- cav1 (111672162): caveolin-1 [K06278]
- cav2 (111672165): caveolin-2 [K12958]
- met (111672169): hepatocyte growth factor receptor [K05099; EC 2.7.10.1]
- raf1a (111672203): RAF proto-oncogene serine/threonine-protein kinase isoform X1 [K04366; EC 2.7.11.1]
- 111672288: insulin-like growth factor 1 receptor isoform X1 [K05087; EC 2.7.10.1]
- vegfab (111672585): vascular endothelial growth factor A isoform X1 [K05448]
- 111672600: placenta growth factor [K16859]
- pak5 (111672671): serine/threonine-protein kinase PAK 5 isoform X1 [K05736; EC 2.7.11.1]
- lama4 (111672906): laminin subunit alpha-4 [K06241]
- fynb (111672913): tyrosine-protein kinase Fyn isoform X1 [K05703; EC 2.7.10.2]
- vav1 (111672948): proto-oncogene vav isoform X1 [K05730]
- actb1 (111673001): actin, cytoplasmic 1 [K05692]
- akt1 (111673263): RAC-alpha serine/threonine-protein kinase isoform X1 [K04456; EC 2.7.11.1]
- col9a2 (111673336): collagen alpha-2(IX) chain isoform X1 [K08131]
- 111673426: platelet-derived growth factor subunit A [K04359]
- pdgfba (111673435): platelet-derived growth factor subunit B [K17386]
- 111673607: phosphatidylinositol 4,5-bisphosphate 3-kinase catalytic subunit alpha isoform-like isoform X1 [K00922; EC 2.7.1.153]
- 111673732: rho-associated protein kinase 2-like [K17388; EC 2.7.11.39]
- grb2b (111673746): growth factor receptor-bound protein 2 [K04364]

Compounds on the reference map, across all species
1-Phosphatidyl-D-myo-inositol 4,5-bisphosphate; Phosphatidylinositol-3,4,5-trisphosphate

Related pathways
- MAPK signaling pathway; Cytokine-cytokine receptor interaction; Phosphatidylinositol signaling system; Cell cycle; Wnt signaling pathway; ECM-receptor interaction; Regulation of actin cytoskeleton
